PpGpp biosynthesis in [Anoxybacillus] calidus

Class: Purine metabolism. Proteins placed by automatic annotation (unreviewed entries).

Sub-pathway: ppGpp from GTP
Step 1 of 2: GTP diphosphokinase (EC 2.7.6.5). Genes: HNQ85_000016 (A0A7V9YWX6)
  GTP + ATP = guanosine 3'-diphosphate 5'-triphosphate + AMP [RHEA:22088]

Not placed at a step:
Other members. Genes: HNQ85_002424 (A0A7V9Z142)
